A KEGG organism pathway
Organism: Luteimonas fraxinea (Prokaryotes > Bacteria > other Gammaproteobacteria > Luteimonas)
The steps and any description are KEGG's general ones. This genome's genes are matched to them by orthology.

[Reactions]
* Chorismate <=> Isochorismate (R01717, EC 5.4.4.2). Catalysed by isochorismate synthase: LU699_02475.
* Isochorismate => (2S,3S)-2,3-Dihydro-2,3-dihydroxybenzoate. Isochorismate + H2O <=> (2S,3S)-2,3-Dihydro-2,3-dihydroxybenzoate + Pyruvate (R03037, EC 3.3.2.1). Catalysed by bifunctional isochorismate lyase / aryl carrier protein: LU699_02465.
* (2S,3S)-2,3-Dihydro-2,3-dihydroxybenzoate => 2,3-Dihydroxybenzoate. (2S,3S)-2,3-Dihydro-2,3-dihydroxybenzoate + NAD+ <=> 2,3-Dihydroxybenzoate + NADH + H+ (R01505, EC 1.3.1.28). Catalysed by 2,3-dihydro-2,3-dihydroxybenzoate dehydrogenase: LU699_02450.
* 2,3-Dihydroxybenzoate => Enterochelin. 6 ATP + 3 2,3-Dihydroxybenzoate + 3 L-Serine <=> Enterochelin + 6 AMP + 6 Diphosphate (R07644, EC 6.3.2.14). Catalysed by bifunctional isochorismate lyase / aryl carrier protein: LU699_02465; 2,3-dihydroxybenzoate---[aryl-carrier protein] ligase: LU699_02470; L-serine---[L-seryl-carrier protein] ligase: LU699_02455.

The pathway described above: Biosynthesis of siderophore group nonribosomal peptides - Luteimonas fraxinea
KEGG pathway lfx01053
Class: Metabolism > Metabolism of terpenoids and polyketides
